A KEGG organism pathway
Organism: Campylobacter hominis (Prokaryotes > Bacteria > Campylobacterota > Campylobacter)
The steps and any description are KEGG's general ones. This genome's genes are matched to them by orthology.

Reaction sequence 1:
1) L-Aspartate => 4-Phospho-L-aspartate. ATP + L-Aspartate <=> ADP + 4-Phospho-L-aspartate (R00480, EC 2.7.2.4). Catalysed by aspartate kinase: CHAB381_0999.
2) 4-Phospho-L-aspartate => L-Aspartate 4-semialdehyde. L-Aspartate 4-semialdehyde + Orthophosphate + NADP+ <=> 4-Phospho-L-aspartate + NADPH + H+ (R02291, EC 1.2.1.11). Catalysed by aspartate-semialdehyde dehydrogenase: asd (CHAB381_1243).
3) L-Aspartate 4-semialdehyde <=> L-Homoserine. L-Homoserine + NAD+ <=> L-Aspartate 4-semialdehyde + NADH + H+ (R01773, EC 1.1.1.3). Catalysed by homoserine dehydrogenase: CHAB381_0217. Alternatively: L-Homoserine + NADP+ <=> L-Aspartate 4-semialdehyde + NADPH + H+ (R01775, EC 1.1.1.3). Catalysed by homoserine dehydrogenase: CHAB381_0217.
4) L-Homoserine => O-Phospho-L-homoserine. ATP + L-Homoserine <=> ADP + O-Phospho-L-homoserine (R01771, EC 2.7.1.39). Catalysed by homoserine kinase: thrB (CHAB381_1681).
5) O-Phospho-L-homoserine => L-Threonine. O-Phospho-L-homoserine + H2O <=> L-Threonine + Orthophosphate (R01466, EC 4.2.3.1). Catalysed by threonine synthase: thrC (CHAB381_1020).

Reaction sequence 2:
1) 3-Phospho-D-glycerate <=> 3-Phosphonooxypyruvate. 3-Phospho-D-glycerate + NAD+ <=> 3-Phosphonooxypyruvate + NADH + H+ (R01513, EC 1.1.1.95). Catalysed by D-3-phosphoglycerate dehydrogenase / 2-oxoglutarate reductase: serA (CHAB381_0480).
2) 3-Phosphonooxypyruvate <=> O-Phospho-L-serine. O-Phospho-L-serine + 2-Oxoglutarate <=> 3-Phosphonooxypyruvate + L-Glutamate (R04173, EC 2.6.1.52). Catalysed by phosphoserine aminotransferase: serC (CHAB381_1292).
3) O-Phospho-L-serine => L-Serine. O-Phospho-L-serine + H2O <=> L-Serine + Orthophosphate (R00582, EC 3.1.3.3). Catalysed by phosphoserine phosphatase: serB (CHAB381_1307).

Further reactions:
* Glycine <=> L-Serine. 5,10-Methylenetetrahydrofolate + Glycine + H2O <=> Tetrahydrofolate + L-Serine (R00945, EC 2.1.2.1). Catalysed by glycine hydroxymethyltransferase: glyA (CHAB381_1647).
* L-Serine => Pyruvate. L-Serine <=> Pyruvate + Ammonia (R00220, EC 4.3.1.19). Catalysed by threonine dehydratase: ilvA (CHAB381_1373).
* L-Allothreonine => L-2-Amino-3-oxobutanoic acid. L-Allothreonine + NADP+ <=> L-2-Amino-3-oxobutanoic acid + NADPH + H+ (R10851, EC 1.1.1.381). Catalysed by 3-hydroxy acid dehydrogenase / malonic semialdehyde reductase: CHAB381_0075, CHAB381_1376.
* L-Threonine => 2-Oxobutanoate. L-Threonine <=> 2-Oxobutanoate + Ammonia (R00996, EC 4.3.1.19). Catalysed by threonine dehydratase: ilvA.
* L-Serine => Phosphatidylserine. CDP-diacylglycerol + L-Serine <=> CMP + Phosphatidylserine (R01800, EC 2.7.8.8). Catalysed by CDP-diacylglycerol---serine O-phosphatidyltransferase: pssA (CHAB381_0490).
* L-Serine => L-Tryptophan. L-Serine + Indoleglycerol phosphate <=> L-Tryptophan + D-Glyceraldehyde 3-phosphate + H2O (R02722, EC 4.2.1.20). Catalysed by tryptophan synthase alpha chain: trpA (CHAB381_1275); tryptophan synthase beta chain: trpB (CHAB381_1274).
* 2-Phospho-D-glycerate <=> 3-Phospho-D-glycerate (R01518, EC 5.4.2.12). Catalysed by 2,3-bisphosphoglycerate-independent phosphoglycerate mutase: gpmI (CHAB381_1593).

This pathway is Glycine, serine and threonine metabolism - Campylobacter hominis.
KEGG pathway cha00260
Class: Metabolism > Amino acid metabolism

Serine is derived from 3-phospho-D-glycerate, an intermediate of glycolysis, and glycine is derived from serine. Threonine is an essential amino acid, which animals cannot synthesize. In bacteria and plants, threonine is derived from aspartate.

Modules complete in this genome:
* Serine biosynthesis, glycerate-3P => serine (M00020)
* Threonine biosynthesis, aspartate => homoserine => threonine (M00018)
